Phosphatidylethanolamine biosynthesis in Sphingorhabdus profundilacus

Class: Phospholipid metabolism. Proteins placed by automatic annotation (unreviewed entries).

Sub-pathway: phosphatidylethanolamine from CDP-diacylglycerol
Step 2 of 2: phosphatidylserine decarboxylase (EC 4.1.1.65). Genes: psd (EUU23_05995, A0A6I4M4S7)
  a 1,2-diacyl-sn-glycero-3-phospho-L-serine + H(+) = a 1,2-diacyl-sn-glycero-3-phosphoethanolamine + CO2 [RHEA:20828]
